Organism: Candidatus Kurthia intestinigallinarum. Proteins placed by automatic annotation (unreviewed entries).

Sub-pathway: (S)-malate from isocitrate
Step 2 of 2: malate synthase (EC 2.3.3.9). Genes: QI30_11105 (A0A433RUH7)
  glyoxylate + acetyl-CoA + H2O = (S)-malate + CoA + H(+) [RHEA:18181]

Pathway: glyoxylate cycle (carbohydrate metabolism) in Candidatus Kurthia intestinigallinarum.
